Organism: Eucalyptus grandis
Source: MapMan bin assignment (PLAZA 5.0)

Genes assigned to this bin (1):
- LOC104452429 (nuclear pore complex protein NUP160)

MapMan bin: Protein translocation > nucleus > nucleocytoplasmic transport > nuclear pore complex (NPC) > outer ring > scaffold nucleoporin (NUP160)
Identifier: 23.5.1.1.1.1
Parent bin: Protein translocation > nucleus > nucleocytoplasmic transport > nuclear pore complex (NPC) > outer ring
